Nucleotide Metabolism in Solitalea canadensis DSM 3403
Subsystem of EMBL GEMs Solitalea canadensis DSM 3403, a genome-scale metabolic model of Solitalea canadensis DSM 3403. It holds 3 reactions and 3 genes.
The model file names no subsystems; reactions are grouped by the subsystem or pathway that their identifiers have in BiGG, VMH, KEGG or MetaCyc, so a group may be only a fragment of its pathway.

- AMP + Inorganic triphosphate <=> ADP + Diphosphate in the cytosol. Adenylate kinase (Inorganic triphosphate) (EC 2.7.4.3), encoded by WP_014681037.1.
- CMP + H+ + H2O => Ammonium + UMP in the cytosol. CMP deaminase (EC 3.5.4.12), encoded by WP_014679007.1.
- ATP + Ammonium + UTP => ADP + CTP + 2 H+ + Phosphate in the cytosol. CTP synthase  NH3 (EC 6.3.4.2), encoded by WP_014680392.1.

Genes: WP_014681037.1, WP_014679007.1, WP_014680392.1